One subsystem of Path2Models BMID000000140938, a genome-scale metabolic model of Paramecium tetraurelia strain d4-2: 4 reactions and 3 genes.
The model assigns no subsystems; reactions are grouped by the KEGG pathway of their KEGG reaction, so a group may be only a fragment of its pathway. Arrows are two-way because the pipeline did not curate directions.

1. 3alpha,7alpha-dihydroxy-5beta-cholestanoyl-CoA 25-epimerase, EC 5.1.99.4
   (25R)-3alpha,7alpha-dihydroxy-5beta-cholestan-26-oyl-CoA(4-) <=> (25S)-3α,7α-dihydroxy-5β-cholestanoyl-CoA  (intracellular)
   Genes: GSPATT00006632001

2. 3alpha,7alpha,12alpha-trihydroxy-5beta-cholestan-26-oyl-CoA 25-epimerase, EC 5.1.99.4
   (25R)-3alpha,7alpha,12alpha-trihydroxy-5beta-cholestan-26-oyl-CoA(4-) <=> (25S)-3α,7α,12α-trihydroxy-5β-cholestanoyl-CoA  (intracellular)
   Genes: GSPATT00006632001

3. 3alpha,7alpha,12alpha-trihydroxy-5beta-cholanoyl-CoA:propanoyl-CoA C-acyltransferase, EC 2.3.1.154, 2.3.1.16, 2.3.1.176
   CoA + 3alpha,7alpha,12alpha-trihydroxy-24-oxo-5beta-cholestan-26-oyl-CoA(4-) <=> choloyl-CoA + propionyl-CoA(4-)  (intracellular)
   Genes: GSPATT00007456001 or GSPATT00019162001

4. Propanoyl-CoA:acetyl-CoA C-acyltransferase, EC 2.3.1.154, 2.3.1.176
   CoA + 3α,7α-dihydroxy-24-oxo-5β-cholestanoyl CoA <=> chenodeoxycholoyl-CoA + propionyl-CoA(4-)  (intracellular)
   Genes: GSPATT00007456001 or GSPATT00019162001

Subsystem: Primary bile acid biosynthesis